One subsystem of EMBL GEMs Lutimaribacter saemankumensis DSM 28010, a genome-scale metabolic model of Lutimaribacter saemankumensis DSM 28010: 17 reactions and 22 genes.
The model file names no subsystems; reactions are grouped by the subsystem or pathway that their identifiers have in BiGG, VMH, KEGG or MetaCyc, so a group may be only a fragment of its pathway.

1. Cytochrome oxidase bd (ubiquinol-8: 2 protons) (periplasm)
   2 H+ [cytosol] + 0.5 O2 [cytosol] + Ubiquinol-8 [cytosol] -> H2O [cytosol] + Ubiquinone-8 [cytosol] + 2 H+ [periplasm]
   Genes: WP_090028920.1 and WP_090028921.1

2. Glycerol-3-phosphate dehydrogenase (ubiquinone-8)
   Glycerol 3-phosphate + Ubiquinone-8 -> Dihydroxyacetone phosphate + Ubiquinol-8  (cytosol)
   Genes: WP_090028747.1

3. Glucose dehydrogenase (ubiquinone-8 as acceptor) (periplasm)
   Ubiquinone-8 [cytosol] + D-Glucose [periplasm] + H2O [periplasm] -> Ubiquinol-8 [cytosol] + D-Gluconate [periplasm] + H+ [periplasm]
   Genes: WP_090026179.1

4. L-Lactate dehydrogenase (ubiquinone), EC 1.1.2.3
   L-Lactate + Ubiquinone-8 -> Pyruvate + Ubiquinol-8  (cytosol)
   Genes: WP_090025153.1 or WP_090027221.1

5. L-Lactate dehydrogenase (menaquinone), EC 1.1.2.3
   L-Lactate + Menaquinone 8 -> Menaquinol 8 + Pyruvate  (cytosol)
   Genes: WP_090025153.1 or WP_090027221.1

6. NADH dehydrogenase (menaquinone-8 & 0 protons)
   H+ + Menaquinone 8 + NADH -> Menaquinol 8 + NAD+  (cytosol)
   Genes: WP_090030502.1

7. NADPH Quinone Reductase (Ubiquinone-8)
   H+ + NADPH + Ubiquinone-8 -> NADP+ + Ubiquinol-8  (cytosol)
   Genes: WP_090027910.1 or WP_090028059.1 or WP_090030601.1

8. NADPH Quinone Reductase (Menaquinone-8)
   H+ + Menaquinone 8 + NADPH -> Menaquinol 8 + NADP+  (cytosol)
   Genes: WP_090027910.1 or WP_090030502.1

9. NAD transhydrogenase, EC 1.6.1.3
   NAD+ + NADPH -> NADH + NADP+  (cytosol)
   Genes: WP_090029285.1 or (WP_090026648.1 and WP_090026650.1)

10. QRr
   H+ + NADPH + Ubiquinone -> NADP+ + Ubiquinol  (cytosol)
   Genes: WP_090029265.1

11. NAD(P) transhydrogenase, EC 1.6.1.1
   NADH [cytosol] + NADP+ [cytosol] + 2 H+ [extracellular space] -> 2 H+ [cytosol] + NAD+ [cytosol] + NADPH [cytosol]
   Genes: WP_090026648.1 and WP_090026650.1

12. NAD(P) transhydrogenase (periplasm), EC 1.6.1.1
   NADH [cytosol] + NADP+ [cytosol] + 2 H+ [periplasm] -> 2 H+ [cytosol] + NAD+ [cytosol] + NADPH [cytosol]
   Genes: WP_090026648.1 and WP_090026650.1

13. Thioredoxin reductase (NADPH), EC 1.8.1.9
   H+ + NADPH + Oxidized thioredoxin -> NADP+ + Reduced thioredoxin  (cytosol)
   Genes: WP_090026315.1 or WP_090029439.1 or WP_090029833.1 or (WP_090028826.1 and WP_090029439.1) or (WP_090029439.1 and WP_090029833.1)

14. CYO1a
   2 H+ [cytosol] + 2 Ferricytochrome c [cytosol] + Ubiquinol [cytosol] -> 2 H+ [extracellular space] + 2 Ferrocytochrome c C42H53FeN8O6S2 [cytosol] + Ubiquinone [cytosol]

15. CYO1b
   0.5 O2 + 2 Ferrocytochrome c C42H53FeN8O6S2 -> H2O + 2 Ferricytochrome c  (cytosol)
   Genes: WP_090028298.1 and WP_090028525.1 and WP_090028528.1 and WP_090028530.1

16. NADPH Quinone Reductase (2-Demethylmenaquinone-8)
   2-Demethylmenaquinone 8 + H+ + NADPH -> 2-Demethylmenaquinol 8 + NADP+  (cytosol)
   Genes: WP_090027910.1

17. Trimethylamine N-oxide reductase (demethylmenaquinol 8)
   2-Demethylmenaquinol 8 [cytosol] + H+ [extracellular space] + Trimethylamine N-oxide [extracellular space] -> 2-Demethylmenaquinone 8 [cytosol] + H2O [extracellular space] + Trimethylamine [extracellular space]

Subsystem: Oxidative Phosphorylation